Organism: Caldimonas brevitalea. Proteins placed by automatic annotation (unreviewed entries).

Member: ribonucleoside-diphosphate reductase (EC 1.17.4.1). Genes: AAW51_1051 (A0A0G3BEI6), AAW51_1052 (A0A0G3BIC4)
  a 2'-deoxyribonucleoside 5'-diphosphate + [thioredoxin]-disulfide + H2O = a ribonucleoside 5'-diphosphate + [thioredoxin]-dithiol [RHEA:23252]

Pathway: DNA replication (genetic information processing) in Caldimonas brevitalea.
